# Bacterial secretion system - Thauera aminoaromatica
KEGG pathway tmz03070
Organism: Thauera aminoaromatica (Prokaryotes > Bacteria > Betaproteobacteria > Thauera)
The steps and any description are KEGG's general ones. This genome's genes are matched to them by orthology.
Class: Environmental Information Processing > Membrane transport

Gram-negative bacteria secrete a wide range of proteins whose functions include biogenesis of organelles, such as pilli and flagella, nutrient acquisition, virulence, and efflux of drugs and other toxins. Six distinct secretion systems have been shown to mediate protein export through the inner and outer membranes of Gram-negative bacteria. These pathways are highly conserved throughout the Gram-negative bacterial species. In Gram-positive bacteria, secreted proteins are commonly translocated across the single membrane by the Sec pathway or the two-arginine (Tat) pathway.

Genes:
* Tmz1t_3457: type I secretion outer membrane protein, TolC family [K12340]
* Tmz1t_2529: general secretion pathway protein D [K02453]
* Tmz1t_2528: conserved hypothetical protein [K02452]
* Tmz1t_2531: general secretion pathway protein F [K02455]
* Tmz1t_2532: general secretion pathway protein G [K02456]
* Tmz1t_2533: conserved hypothetical protein [K02457]
* Tmz1t_2534: general secretion pathway protein I [K02458]
* Tmz1t_2535: general secretory pathway protein J [K02459]
* Tmz1t_2536: General secretion pathway protein K [K02460]
* Tmz1t_2537: general secretion pathway protein L [K02461]
* Tmz1t_2538: hypothetical protein [K02462]
* Tmz1t_2530: general secretory pathway protein E [K02454; EC 7.4.2.8]
* Tmz1t_3409: protein-export membrane protein SecD [K03072]
* Tmz1t_3410: protein-export membrane protein SecF [K03074]
* Tmz1t_3351: preprotein translocase, SecE subunit [K03073]
* Tmz1t_1741: preprotein translocase, SecG subunit [K03075]
* Tmz1t_3318: preprotein translocase, SecY subunit [K03076]
* Tmz1t_3408: preprotein translocase, YajC subunit [K03210]
* Tmz1t_2331: 60 kDa inner membrane insertion protein [K03217]
* Tmz1t_3418: preprotein translocase, SecA subunit [K03070; EC 7.4.2.8]
* Tmz1t_3616: signal recognition particle-docking protein FtsY [K03110]
* Tmz1t_1541: protein-export protein SecB [K03071]
* Tmz1t_1178: signal recognition particle protein [K03106; EC 3.6.5.4]
* Tmz1t_0913: twin-arginine translocation protein, TatA/E family subunit [K03116]
* Tmz1t_0914: twin-arginine translocation protein, TatB subunit [K03117]
* Tmz1t_0915: Sec-independent protein translocase, TatC subunit [K03118]
